Organism: Equus caballus

Receptors in cell-cell communication lists:
- NOTCH1: listed by ConnectomeDB2025; inferred from the human pair; PMID 16492672

Ligand: MFAP2